Dca58547 targets
Dianthus caryophyllus, PlantRegMap

Method: promoter scan with the factor's binding motif, no further support

Genes with the motif in their promoter (1115):
Dca10105, Dca10191, Dca10200, Dca10246, Dca10343, Dca10349, Dca10403, Dca10430, Dca10505, Dca10510, Dca10574, Dca1059, Dca10608, Dca10637, Dca10651, Dca10733, Dca1074, Dca10757, Dca10789, Dca10853, Dca10865, Dca10895, Dca10908, Dca1091, Dca10927,
Dca1101, Dca11013, Dca11021, Dca11027, Dca1107, Dca11130, Dca11145, Dca1117, Dca11233, Dca11240, Dca11439, Dca11445, Dca11568, Dca11570, Dca11602, Dca11632, Dca11739, Dca11763, Dca11790, Dca11870, Dca11876, Dca11883, Dca12020, Dca12115, Dca12118,
Dca12281, Dca12282, Dca12318, Dca12320, Dca12333, Dca12366, Dca12405, Dca12596, Dca12611, Dca12654, Dca12665, Dca12701, Dca12762, Dca12770, Dca13074, Dca13110, Dca1324, Dca13535, Dca13570, Dca13572, Dca13822, Dca13847, Dca13879, Dca13891, Dca13958,
Dca14055, Dca14100, Dca14185, Dca14442, Dca14546, Dca14622, Dca14646, Dca14650, Dca14657, Dca14749, Dca14777, Dca14780, Dca14827, Dca14850, Dca14993, Dca15080, Dca1518, Dca15282, Dca15287, Dca15385, Dca1542, Dca15599, Dca1583, Dca15833, Dca15918,
Dca15951, Dca16006, Dca16035, Dca16047, Dca16132, Dca16138, Dca1619, Dca16208, Dca16212, Dca16216, Dca1623, Dca16300, Dca16410, Dca16450, Dca16473, Dca16501, Dca16544, Dca16650, Dca1682, Dca16828, Dca16861, Dca16926, Dca16952, Dca16953, Dca17044,
Dca17061, Dca17064, Dca17069, Dca17117, Dca17217, Dca17277, Dca17348, Dca17363, Dca17375, Dca17473, Dca17527, Dca17531, Dca176, Dca1760, Dca17612, Dca17643, Dca17645, Dca17762, Dca17785, Dca17978, Dca18007, Dca18009, Dca18059, Dca18079, Dca1812,
Dca18141, Dca1817, Dca1818, Dca18194, Dca18215, Dca18233, Dca18255, Dca18256, Dca18374, Dca18391, Dca18484, Dca18530, Dca1854, Dca18717, Dca1873, Dca18857, Dca18926, Dca18931, Dca18955, Dca1900, Dca19063, Dca19105, Dca19128, Dca19152, Dca19171,
Dca19271, Dca19276, Dca19285, Dca19289, Dca19308, Dca19441, Dca19456, Dca19563, Dca19586, Dca1961, Dca19611, Dca19737, Dca19893, Dca19957, Dca20120, Dca20139, Dca2019, Dca20259, Dca20303, Dca20317, Dca20325, Dca2033, Dca20342, Dca20434, Dca20553,
Dca20597, Dca206, Dca20630, Dca20658, Dca20666, Dca207, Dca2079, Dca20803, Dca20883, Dca20960, Dca21195, Dca21230, Dca21276, Dca21311, Dca21313, Dca21333, Dca21354, Dca2136, Dca21459, Dca21460, Dca21536, Dca21545, Dca21599, Dca21606, Dca21620,
Dca21633, Dca21657, Dca21691, Dca21761, Dca21830, Dca21837, Dca21845, Dca21893, Dca2196, Dca21973, Dca22030, Dca22045, Dca22052, Dca2216, Dca22162, Dca22188, Dca22327, Dca22334, Dca22360, Dca22447, Dca22450, Dca22562, Dca22615, Dca2277, Dca2278,
Dca22818, Dca22835, Dca22989, Dca22996, Dca23004, Dca23036, Dca23116, Dca23189, Dca23368, Dca23452, Dca23484, Dca23496, Dca23510, Dca23610, Dca23633, Dca23725, Dca23731, Dca23740, Dca23831, Dca23889, Dca23917, Dca23934, Dca240, Dca24019, Dca24088,
Dca24148, Dca24205, Dca24240, Dca24307, Dca2432, Dca24323, Dca24326, Dca24389, Dca24402, Dca24431, Dca24443, Dca24463, Dca24587, Dca24591, Dca24642, Dca24667, Dca24695, Dca2477, Dca24775, Dca24776, Dca24811, Dca24918, Dca24980, Dca2499, Dca24991,
Dca25009, Dca25071, Dca25127, Dca25142, Dca25213, Dca25247, Dca25298, Dca25307, Dca25346, Dca25386, Dca25395, Dca25429, Dca25493, Dca255, Dca25502, Dca25503, Dca25512, Dca25594, Dca25598, Dca25741, Dca25845, Dca2590, Dca25939, Dca25988, Dca26213,
Dca26246, Dca26270, Dca26293, Dca26314, Dca26489, Dca26496, Dca26563, Dca26574, Dca26632, Dca26650, Dca26973, Dca26976, Dca26985, Dca27025, Dca27026, Dca27050, Dca2732, Dca27410, Dca27425, Dca27483, Dca27503, Dca27553, Dca27609, Dca27649, Dca27734,
Dca27821, Dca27857, Dca27932, Dca27937, Dca27960, Dca27970, Dca28019, Dca28032, Dca28056, Dca28079, Dca28085, Dca28094, Dca28095, Dca28144, Dca2825, Dca28290, Dca28297, Dca28303, Dca28322, Dca28555, Dca28638, Dca28643, Dca2865, Dca28727, Dca28743,
Dca28746, Dca28764, Dca28782, Dca28895, Dca2892, Dca28923, Dca28941, Dca28953, Dca28955, Dca28965, Dca29109, Dca29214, Dca29222, Dca29319, Dca29344, Dca29371, Dca29375, Dca29410, Dca29448, Dca29508, Dca29537, Dca29607, Dca2973, Dca29864, Dca29903,
Dca29929, Dca29936, Dca29945, Dca29947, Dca30079, Dca30089, Dca30154, Dca30179, Dca30275, Dca30284, Dca3032, Dca30326, Dca30335, Dca30364, Dca30454, Dca30465, Dca30514, Dca30649, Dca30716, Dca30811, Dca30819, Dca30974, Dca3099, Dca30994, Dca31008,
Dca31061, Dca31099, Dca31151, Dca31196, Dca31233, Dca31330, Dca31478, Dca31604, Dca31624, Dca31640, Dca31697, Dca31703, Dca31751, Dca31788, Dca31871, Dca31957, Dca32274, Dca3245, Dca32489, Dca32510, Dca32589, Dca32674, Dca32703, Dca32707, Dca32746,
Dca32797, Dca32823, Dca32875, Dca32893, Dca33047, Dca3307, Dca33158, Dca3318, Dca33207, Dca33273, Dca33290, Dca33293, Dca33317, Dca33463, Dca33527, Dca33548, Dca33575, Dca33632, Dca33765, Dca33776, Dca33797, Dca33804, Dca33829, Dca33889, Dca33932,
Dca33992, Dca34006, Dca34043, Dca34055, Dca34060, Dca34130, Dca34163, Dca34201, Dca34255, Dca34498, Dca34525, Dca34526, Dca34531, Dca346, Dca34731, Dca34823, Dca34966, Dca34967, Dca34978, Dca34983, Dca3499, Dca35, Dca35078, Dca35150, Dca35178,
Dca3539, Dca35404, Dca35416, Dca35445, Dca35452, Dca35542, Dca35548, Dca35833, Dca3586, Dca35875, Dca35979, Dca36010, Dca36013, Dca3604, Dca36044, Dca36092, Dca36240, Dca36242, Dca36252, Dca36270, Dca36327, Dca3633, Dca36380, Dca36438, Dca36489,
Dca3650, Dca36609, Dca36653, Dca36662, Dca36710, Dca36799, Dca36846, Dca3685, Dca36856, Dca36909, Dca3701, Dca37093, Dca37099, Dca37107, Dca37141, Dca37375, Dca37406, Dca37483, Dca37530, Dca37601, Dca37634, Dca37724, Dca37826, Dca37842, Dca37927,
Dca38007, Dca38068, Dca38205, Dca38215, Dca38238, Dca38338, Dca38587, Dca38588, Dca38589, Dca3865, Dca38655, Dca38674, Dca38764, Dca38812, Dca38840, Dca38843, Dca38858, Dca38880, Dca38937, Dca38970, Dca38977, Dca38978, Dca38983, Dca3919, Dca39257,
Dca39375, Dca39402, Dca39412, Dca39517, Dca39562, Dca39615, Dca39666, Dca3968, Dca39707, Dca39717, Dca39764, Dca3979, Dca39801, Dca39878, Dca39885, Dca39889, Dca40228, Dca40274, Dca40355, Dca40386, Dca40398, Dca4043, Dca40511, Dca40513, Dca40539,
Dca40568, Dca40635, Dca40695, Dca40712, Dca40718, Dca40720, Dca40729, Dca40773, Dca40785, Dca40827, Dca40883, Dca4096, Dca40984, Dca40988, Dca40992, Dca41002, Dca41024, Dca41108, Dca41148, Dca41149, Dca41357, Dca41372, Dca41404, Dca4141, Dca41423,
Dca41458, Dca41496, Dca41602, Dca41743, Dca41749, Dca41777, Dca41824, Dca41872, Dca41900, Dca42085, Dca42088, Dca42178, Dca42195, Dca42255, Dca42266, Dca42286, Dca42378, Dca42398, Dca42414, Dca42417, Dca42431, Dca42560, Dca42580, Dca42604, Dca42626,
Dca42655, Dca42708, Dca42727, Dca42749, Dca42766, Dca42832, Dca42879, Dca43012, Dca43176, Dca43202, Dca43208, Dca43255, Dca43311, Dca43386, Dca43450, Dca43472, Dca43491, Dca43508, Dca43539, Dca43670, Dca4371, Dca43836, Dca43846, Dca43890, Dca44072,
Dca44073, Dca44238, Dca44299, Dca44376, Dca44418, Dca44432, Dca44443, Dca44476, Dca44485, Dca44491, Dca44526, Dca44533, Dca44707, Dca44742, Dca44863, Dca44931, Dca44946, Dca45081, Dca45173, Dca45174, Dca45283, Dca45285, Dca45305, Dca45313, Dca45423,
Dca45481, Dca455, Dca45616, Dca45619, Dca45620, Dca45621, Dca4567, Dca4574, Dca45826, Dca45838, Dca45928, Dca46041, Dca46046, Dca46091, Dca46210, Dca46259, Dca46282, Dca46311, Dca46462, Dca46479, Dca4654, Dca46615, Dca46703, Dca46714, Dca46893,
Dca46961, Dca46987, Dca47090, Dca47166, Dca47274, Dca47347, Dca47377, Dca4738, Dca47420, Dca4744, Dca47508, Dca47539, Dca47557, Dca47601, Dca47604, Dca47637, Dca47686, Dca47724, Dca47771, Dca47841, Dca47962, Dca47998, Dca48016, Dca48064, Dca48077,
Dca48156, Dca48174, Dca48323, Dca48327, Dca48392, Dca48573, Dca48594, Dca48725, Dca48771, Dca48932, Dca48968, Dca49025, Dca49128, Dca49134, Dca49138, Dca49158, Dca49180, Dca49320, Dca49538, Dca49577, Dca49621, Dca49628, Dca49688, Dca49813, Dca49824,
Dca49890, Dca49938, Dca50060, Dca50157, Dca50182, Dca50191, Dca50283, Dca50368, Dca50374, Dca50442, Dca50466, Dca50505, Dca5052, Dca50520, Dca50548, Dca50602, Dca50618, Dca50719, Dca50809, Dca50851, Dca50923, Dca50925, Dca5112, Dca51148, Dca51173,
Dca51192, Dca51224, Dca51394, Dca5140, Dca51408, Dca51464, Dca5149, Dca5150, Dca51577, Dca51583, Dca5164, Dca51702, Dca51904, Dca51988, Dca52085, Dca52116, Dca52167, Dca52233, Dca5224, Dca52334, Dca52350, Dca5237, Dca5244, Dca52597, Dca52620,
Dca52629, Dca52860, Dca52974, Dca52997, Dca5302, Dca53212, Dca53325, Dca53340, Dca53391, Dca53417, Dca53476, Dca53556, Dca53560, Dca53602, Dca53695, Dca53799, Dca53917, Dca53982, Dca54010, Dca54038, Dca54055, Dca54137, Dca54138, Dca54200, Dca54201,
Dca54202, Dca54296, Dca54393, Dca54401, Dca54420, Dca54423, Dca54534, Dca54637, Dca54664, Dca54671, Dca54675, Dca54693, Dca54694, Dca54741, Dca54781, Dca54783, Dca54813, Dca54921, Dca550, Dca55044, Dca55071, Dca55126, Dca55250, Dca55333, Dca55337,
Dca55351, Dca55437, Dca55506, Dca55533, Dca55591, Dca55610, Dca55611, Dca5563, Dca55676, Dca5575, Dca55839, Dca55885, Dca55901, Dca55918, Dca55952, Dca55963, Dca5597, Dca5598, Dca56005, Dca56006, Dca56160, Dca56204, Dca5626, Dca56330, Dca56363,
Dca56430, Dca56520, Dca56541, Dca56648, Dca56766, Dca56836, Dca56867, Dca56888, Dca56895, Dca56900, Dca56999, Dca57072, Dca57190, Dca57196, Dca57235, Dca5730, Dca57301, Dca57305, Dca5732, Dca57326, Dca57353, Dca57415, Dca5747, Dca57581, Dca57610,
Dca57776, Dca57791, Dca57812, Dca57844, Dca57876, Dca57877, Dca57878, Dca57879, Dca5788, Dca57974, Dca58022, Dca58030, Dca58044, Dca58083, Dca58106, Dca58107, Dca58131, Dca58158, Dca58160, Dca58163, Dca58202, Dca58235, Dca58247, Dca58335, Dca58352,
Dca58426, Dca58427, Dca58438, Dca58514, Dca58524, Dca58547, Dca58582, Dca58667, Dca5867, Dca58752, Dca58822, Dca58865, Dca58902, Dca58919, Dca58972, Dca59001, Dca59070, Dca59093, Dca59113, Dca59172, Dca59185, Dca59191, Dca59197, Dca5924, Dca59292,
Dca59339, Dca5939, Dca59413, Dca59426, Dca59474, Dca5954, Dca59557, Dca59573, Dca59669, Dca5973, Dca59742, Dca59764, Dca59890, Dca59912, Dca5994, Dca60118, Dca60174, Dca60190, Dca60219, Dca60264, Dca60276, Dca60293, Dca60295, Dca60451, Dca60476,
Dca6057, Dca60670, Dca60729, Dca6078, Dca60812, Dca60825, Dca60898, Dca60925, Dca60950, Dca60974, Dca60990, Dca61025, Dca61032, Dca61106, Dca61155, Dca61156, Dca61273, Dca61293, Dca61367, Dca61394, Dca61481, Dca61488, Dca61585, Dca61607, Dca61645,
Dca61690, Dca61701, Dca61725, Dca61726, Dca61744, Dca61888, Dca6194, Dca6196, Dca62094, Dca62128, Dca62526, Dca62527, Dca62532, Dca62555, Dca6367, Dca6381, Dca6471, Dca6549, Dca6550, Dca6557, Dca6558, Dca6595, Dca6621, Dca6639, Dca6719,
Dca6765, Dca6805, Dca683, Dca6841, Dca6919, Dca6926, Dca6990, Dca7004, Dca7016, Dca7029, Dca7064, Dca7160, Dca7207, Dca7218, Dca7271, Dca73, Dca7331, Dca7376, Dca7427, Dca7454, Dca7476, Dca7484, Dca7492, Dca7666, Dca7671,
Dca7687, Dca7700, Dca7852, Dca7857, Dca7866, Dca7884, Dca7926, Dca7999, Dca8106, Dca8188, Dca8365, Dca8378, Dca8384, Dca8436, Dca8464, Dca8634, Dca8636, Dca8704, Dca8763, Dca8786, Dca8796, Dca8872, Dca891, Dca8981, Dca9028,
Dca9046, Dca9145, Dca916, Dca9185, Dca9298, Dca9319, Dca9403, Dca941, Dca9455, Dca9485, Dca9513, Dca9604, Dca9830, Dca9905, Dca9931
